Organism: Fictibacillus enclensis. Proteins placed by automatic annotation (unreviewed entries).

Member: phosphatidylglycerol--prolipoprotein diacylglyceryl transferase (EC 2.5.1.145). Genes: lgt (AS030_11375, A0A0V8J855)
  L-cysteinyl-[prolipoprotein] + a 1,2-diacyl-sn-glycero-3-phospho-(1'-sn-glycerol) = an S-1,2-diacyl-sn-glyceryl-L-cysteinyl-[prolipoprotein] + sn-glycerol 1-phosphate + H(+) [RHEA:56712]

Pathway: lipoprotein biosynthesis (diacylglyceryl transfer) (protein modification) in Fictibacillus enclensis.
